Organism: Arabidopsis thaliana
Source: MapMan bin assignment (PLAZA 5.0)

Genes assigned to this bin (1):
- AT1G02870 (nucleolar-like protein)

MapMan bin: Protein biosynthesis > ribosome biogenesis > large ribosomal subunit (LSU) > LSU processome > pre-60S ribosomal subunit nuclear assembly > assembly factor (NOP16)
Identifier: 17.1.2.2.1.6
Parent bin: Protein biosynthesis > ribosome biogenesis > large ribosomal subunit (LSU) > LSU processome > pre-60S ribosomal subunit nuclear assembly
